Protein homeostasis > autophagy > phagophore expansion > ATG8-phosphatidylethanolamine conjugation system > ATG8-maturation peptidase (ATG4)
Ceratophyllum demersum, MapMan bin assignment (PLAZA 5.0)

Identifier: 19.3.3.4.2
Parent bin: Protein homeostasis > autophagy > phagophore expansion > ATG8-phosphatidylethanolamine conjugation system

Genes assigned to this bin (2):
- CDE04G0030
- CDE06G1594
